(R)-pantothenate biosynthesis in Rhodoblastus sphagnicola

Class: Cofactor biosynthesis. Proteins placed by automatic annotation (unreviewed entries).

Sub-pathway: (R)-pantoate from 3-methyl-2-oxobutanoate
Step 1 of 2: 3-methyl-2-oxobutanoate hydroxymethyltransferase (EC 2.1.2.11). Genes: panB (CCR94_16830, A0A2S6N2G8)
  (6R)-5,10-methylene-5,6,7,8-tetrahydrofolate + 3-methyl-2-oxobutanoate + H2O = 2-dehydropantoate + (6S)-5,6,7,8-tetrahydrofolate [RHEA:11824]

Sub-pathway: beta-alanine from L-aspartate
Step 1 of 1: aspartate 1-decarboxylase (EC 4.1.1.11). Genes: panD (CCR94_11715, A0A2S6N7X7)
  L-aspartate + H(+) = beta-alanine + CO2 [RHEA:19497]

Sub-pathway: (R)-pantothenate from (R)-pantoate and beta-alanine
Step 1 of 1: pantoate--beta-alanine ligase (AMP-forming) (EC 6.3.2.1). Genes: panC (CCR94_08675, A0A2S6NAD1)
  (R)-pantoate + beta-alanine + ATP = (R)-pantothenate + AMP + diphosphate + H(+) [RHEA:10912]
